DUMP biosynthesis in Bifidobacterium hapali

Class: Pyrimidine metabolism. Proteins placed by automatic annotation (unreviewed entries).

Sub-pathway: dUMP from dCTP
Step 1 of 1: dCTP deaminase (dUMP-forming) (EC 3.5.4.30). Genes: dcd (BHAP_0074, A0A261G644)
  dCTP + 2 H2O = dUMP + NH4(+) + diphosphate [RHEA:19205]

Sub-pathway: dUMP from dCTP (dUTP route)
Step 2 of 2: dUTP diphosphatase (EC 3.6.1.23). Genes: dut (BHAP_1290, A0A261FYY0)
  dUTP + H2O = dUMP + diphosphate + H(+) [RHEA:10248]
